stearate biosynthesis IV in Minicystis rosea
Subsystem of Minicystis-rosea (paromita98/RECONSTRUCTION-OF-GENOME-SCALE-METABOLIC-MODEL), a genome-scale metabolic model of Minicystis rosea. It holds 81 reactions and 19 genes.

1. Butanoate:CoA ligase (AMP-forming), EC 6.2.1.3
   ATP + CoA + Butyrate -> H+ + AMP + PPi + Butyryl-CoA  (cytosol)
   Genes: NZ_CP016211_1_3178765_3177107 or NZ_CP016211_1_8035428_8036978

2. Palmitate:CoA ligase (AMP-forming), EC 6.2.1.3
   ATP + CoA + Palmitate -> H+ + AMP + PPi + Palmitoyl-CoA  (cytosol)
   Genes: NZ_CP016211_1_3178765_3177107 or NZ_CP016211_1_8035428_8036978

3. FACOAL140(ISO), EC 6.2.1.3
   ATP + CoA + fa1 -> AMP + PPi + fa1coa  (cytosol)
   Genes: NZ_CP016211_1_3178765_3177107 or NZ_CP016211_1_8035428_8036978

4. FACOAL150(anteiso), EC 6.2.1.3
   ATP + CoA + fa4 -> AMP + PPi + fa4coa  (cytosol)
   Genes: NZ_CP016211_1_3178765_3177107 or NZ_CP016211_1_8035428_8036978

5. FACOAL150(ISO), EC 6.2.1.3
   ATP + CoA + fa3 -> AMP + PPi + fa3coa  (cytosol)
   Genes: NZ_CP016211_1_3178765_3177107 or NZ_CP016211_1_8035428_8036978

6. FACOAL160(ISO), EC 6.2.1.3
   ATP + CoA + fa6 -> AMP + PPi + fa6coa  (cytosol)
   Genes: NZ_CP016211_1_3178765_3177107 or NZ_CP016211_1_8035428_8036978

7. FACOAL170(anteiso), EC 6.2.1.3
   ATP + CoA + fa12 -> AMP + PPi + fa12coa  (cytosol)
   Genes: NZ_CP016211_1_3178765_3177107 or NZ_CP016211_1_8035428_8036978

8. FACOAL170(ISO), EC 6.2.1.3
   ATP + CoA + fa11 -> AMP + PPi + fa11coa  (cytosol)
   Genes: NZ_CP016211_1_3178765_3177107 or NZ_CP016211_1_8035428_8036978

9. (3R)-3-Hydroxybutanoyl-[acyl-carrier-protein] hydro-lyase, EC 4.2.1.59, 4.2.1.58, 4.2.1.60, 4.2.1.61
   (R)-3-Hydroxybutanoyl-[acyl-carrier protein] -> H2O + But-2-enoyl-[acyl-carrier protein]  (cytosol)

10. 3-hydroxyacyl-[acyl-carrier-protein] dehydratase (n-C4:0), EC 4.2.1.59, 4.2.1.58, 4.2.1.60, 4.2.1.61
   (R)-3-Hydroxyacyl-[acyl-carrier protein] <-> H2O + But-2-enoyl-[acyl-carrier protein]  (cytosol)

11. (3R)-3-Hydroxybutanoyl-[acyl-carrier-protein] hydro-lyase, EC 2.3.1.86
   D-3-Hydroxyhexanoyl-[acp] <-> H2O + (2E)-Hexenoyl-[acp]  (cytosol)
   Genes: NZ_CP016211_1_13304001_13305551 or NZ_CP016211_1_13551650_13550145 or NZ_CP016211_1_3178756_3177104 or NZ_CP016211_1_5282130_5280631 or NZ_CP016211_1_8035431_8036960 or NZ_CP016211_1_8438867_8440465 or NZ_CP016211_1_9373393_9375018

12. (3R)-3-Hydroxypalmitoyl-[acyl-carrier-protein] hydro-lyase, EC 2.3.1.86
   R-3-hydroxypalmitoyl-acyl-carrierprotein- <-> H2O + (2E)-Hexadecenoyl-[acp]  (cytosol)
   Genes: NZ_CP016211_1_13304001_13305551 or NZ_CP016211_1_13551650_13550145 or NZ_CP016211_1_3178756_3177104 or NZ_CP016211_1_5282130_5280631 or NZ_CP016211_1_8035431_8036960 or NZ_CP016211_1_8438867_8440465 or NZ_CP016211_1_9373393_9375018

13. (3R)-3-Hydroxybutanoyl-[acyl-carrier-protein] hydro-lyase, EC 2.3.1.86
   (R)-3-Hydroxyoctanoyl-[acyl-carrier protein] -> H2O + (2E)-Octenoyl-[acp]  (cytosol)
   Genes: NZ_CP016211_1_13304001_13305551 or NZ_CP016211_1_13551650_13550145 or NZ_CP016211_1_3178756_3177104 or NZ_CP016211_1_5282130_5280631 or NZ_CP016211_1_8035431_8036960 or NZ_CP016211_1_8438867_8440465 or NZ_CP016211_1_9373393_9375018

14. (3R)-3-Hydroxypalmitoyl-[acyl-carrier-protein] hydro-lyase, EC 2.3.1.86
   HMA <-> H2O + (2E)-Tetradecenoyl-[acp]  (cytosol)
   Genes: NZ_CP016211_1_13304001_13305551 or NZ_CP016211_1_13551650_13550145 or NZ_CP016211_1_3178756_3177104 or NZ_CP016211_1_5282130_5280631 or NZ_CP016211_1_8035431_8036960 or NZ_CP016211_1_8438867_8440465 or NZ_CP016211_1_9373393_9375018

15. (3R)-3-Hydroxypalmitoyl-[acyl-carrier-protein]:NADP+ oxidoreductase, EC 2.3.1.86
   NADP + R-3-hydroxypalmitoyl-acyl-carrierprotein- <-> H+ + NADPH + 3-oxohexadecanoyl-acp  (cytosol)
   Genes: NZ_CP016211_1_13304001_13305551 or NZ_CP016211_1_13551650_13550145 or NZ_CP016211_1_3178756_3177104 or NZ_CP016211_1_3427563_3426823 or NZ_CP016211_1_5282130_5280631 or NZ_CP016211_1_8035431_8036960 or NZ_CP016211_1_8438867_8440465 or NZ_CP016211_1_9373393_9375018

16. (3R)-3-Hydroxyhexanoyl-[acyl-carrier-protein]:NADP+ oxidoreductase, EC 2.3.1.86
   NADP + D-3-Hydroxyhexanoyl-[acp] <-> H+ + NADPH + 3-Oxohexanoyl-[acp]  (cytosol)
   Genes: NZ_CP016211_1_13304001_13305551 or NZ_CP016211_1_13551650_13550145 or NZ_CP016211_1_3178756_3177104 or NZ_CP016211_1_3427563_3426823 or NZ_CP016211_1_5282130_5280631 or NZ_CP016211_1_8035431_8036960 or NZ_CP016211_1_8438867_8440465 or NZ_CP016211_1_9373393_9375018

17. (3R)-3-Hydroxybutanoyl-[acyl-carrier protein]:NADP+ oxidoreductase, EC 2.3.1.86
   NADP + (R)-3-Hydroxybutanoyl-[acyl-carrier protein] <-> H+ + NADPH + Acetoacetyl-ACP  (cytosol)
   Genes: NZ_CP016211_1_13304001_13305551 or NZ_CP016211_1_13551650_13550145 or NZ_CP016211_1_3178756_3177104 or NZ_CP016211_1_3427563_3426823 or NZ_CP016211_1_5282130_5280631 or NZ_CP016211_1_8035431_8036960 or NZ_CP016211_1_8438867_8440465 or NZ_CP016211_1_9373393_9375018

18. (3R)-3-Hydroxydodecanoyl-[acyl-carrier-protein]:NADP+ oxidoreductase, EC 2.3.1.86
   NADP + D-3-Hydroxydodecanoyl-[acp] <-> H+ + NADPH + 3-oxododecanoyl-acp  (cytosol)
   Genes: NZ_CP016211_1_13304001_13305551 or NZ_CP016211_1_13551650_13550145 or NZ_CP016211_1_3178756_3177104 or NZ_CP016211_1_3427563_3426823 or NZ_CP016211_1_5282130_5280631 or NZ_CP016211_1_8035431_8036960 or NZ_CP016211_1_8438867_8440465 or NZ_CP016211_1_9373393_9375018

19. (3R)-3-Hydroxyoctanoyl-[acyl-carrier-protein]:NADP+ oxidoreductase, EC 2.3.1.86
   NADP + (R)-3-Hydroxyoctanoyl-[acyl-carrier protein] <-> H+ + NADPH + 3-oxooctanoyl-acp  (cytosol)
   Genes: NZ_CP016211_1_13304001_13305551 or NZ_CP016211_1_13551650_13550145 or NZ_CP016211_1_3178756_3177104 or NZ_CP016211_1_3427563_3426823 or NZ_CP016211_1_5282130_5280631 or NZ_CP016211_1_8035431_8036960 or NZ_CP016211_1_8438867_8440465 or NZ_CP016211_1_9373393_9375018

20. (3R)-3-Hydroxytetradecanoyl-[acyl-carrier-protein]:NADP+ oxidoreductase, EC 2.3.1.86
   NADP + HMA <-> H+ + NADPH + 3-oxotetradecanoyl-acp  (cytosol)
   Genes: NZ_CP016211_1_13304001_13305551 or NZ_CP016211_1_13551650_13550145 or NZ_CP016211_1_3178756_3177104 or NZ_CP016211_1_3427563_3426823 or NZ_CP016211_1_5282130_5280631 or NZ_CP016211_1_8035431_8036960 or NZ_CP016211_1_8438867_8440465 or NZ_CP016211_1_9373393_9375018

21. Octanoyl-[acyl-carrier protein]:malonyl-[acyl-carrier-protein] C-acyltransferase (decarboxylating), EC 2.3.1.86
   H+ + Octanoyl-ACP + Malonyl-acyl-carrierprotein- -> CO2 + 3-oxodecanoyl-acp + ACP  (cytosol)
   Genes: NZ_CP016211_1_13304001_13305551 or NZ_CP016211_1_13551650_13550145 or NZ_CP016211_1_13983376_13982402 or NZ_CP016211_1_3178756_3177104 or NZ_CP016211_1_3443720_3442746 or NZ_CP016211_1_5282130_5280631 or NZ_CP016211_1_5654920_5653655 or NZ_CP016211_1_5961538_5960567 or NZ_CP016211_1_8035431_8036960 or NZ_CP016211_1_8438867_8440465 or NZ_CP016211_1_9373393_9375018

22. (3R)-3-Hydroxydecanoyl-[acyl-carrier-protein]:NADP+ oxidoreductase, EC 2.3.1.86
   H+ + NADPH + 3-oxodecanoyl-acp -> NADP + (R)-3-Hydroxydecanoyl-[acyl-carrier protein]  (cytosol)
   Genes: NZ_CP016211_1_13304001_13305551 or NZ_CP016211_1_13551650_13550145 or NZ_CP016211_1_3178756_3177104 or NZ_CP016211_1_3427563_3426823 or NZ_CP016211_1_5282130_5280631 or NZ_CP016211_1_8035431_8036960 or NZ_CP016211_1_8438867_8440465 or NZ_CP016211_1_9373393_9375018

23. (3R)-3-Hydroxybutanoyl-[acyl-carrier-protein] hydro-lyase, EC 2.3.1.86
   (R)-3-Hydroxydecanoyl-[acyl-carrier protein] <-> H2O + (2E)-Decenoyl-[acp]  (cytosol)
   Genes: NZ_CP016211_1_13304001_13305551 or NZ_CP016211_1_13551650_13550145 or NZ_CP016211_1_3178756_3177104 or NZ_CP016211_1_5282130_5280631 or NZ_CP016211_1_8035431_8036960 or NZ_CP016211_1_8438867_8440465 or NZ_CP016211_1_9373393_9375018

24. Tetradecanoyl-[acyl-carrier protein]:malonyl-[acyl-carrier-protein] C-acyltransferase (decarboxylating), EC 2.3.1.86
   H+ + Myristoyl-ACP + Malonyl-acyl-carrierprotein- -> CO2 + 3-oxohexadecanoyl-acp + ACP  (cytosol)
   Genes: NZ_CP016211_1_13304001_13305551 or NZ_CP016211_1_13551650_13550145 or NZ_CP016211_1_13983376_13982402 or NZ_CP016211_1_3178756_3177104 or NZ_CP016211_1_3443720_3442746 or NZ_CP016211_1_5282130_5280631 or NZ_CP016211_1_5654920_5653655 or NZ_CP016211_1_5961538_5960567 or NZ_CP016211_1_8035431_8036960 or NZ_CP016211_1_8438867_8440465 or NZ_CP016211_1_9373393_9375018

25. dodecanoyl-[acyl-carrier-protein]:malonyl-[acyl-carrier-protein] C-acyltransferase (decarboxylating), EC 2.3.1.86
   H+ + Dodecanoyl-ACP + Malonyl-acyl-carrierprotein- -> CO2 + 3-oxotetradecanoyl-acp + ACP  (cytosol)
   Genes: NZ_CP016211_1_13304001_13305551 or NZ_CP016211_1_13551650_13550145 or NZ_CP016211_1_13983376_13982402 or NZ_CP016211_1_3178756_3177104 or NZ_CP016211_1_3443720_3442746 or NZ_CP016211_1_5282130_5280631 or NZ_CP016211_1_5654920_5653655 or NZ_CP016211_1_5961538_5960567 or NZ_CP016211_1_8035431_8036960 or NZ_CP016211_1_8438867_8440465 or NZ_CP016211_1_9373393_9375018

26. butyryl-[acyl-carrier protein]:malonyl-[acyl-carrier-protein] C-acyltransferase (decarboxylating), EC 2.3.1.86
   H+ + Butyryl-ACP + Malonyl-acyl-carrierprotein- -> CO2 + 3-Oxohexanoyl-[acp] + ACP  (cytosol)
   Genes: NZ_CP016211_1_13304001_13305551 or NZ_CP016211_1_13551650_13550145 or NZ_CP016211_1_13983376_13982402 or NZ_CP016211_1_3178756_3177104 or NZ_CP016211_1_3443720_3442746 or NZ_CP016211_1_5282130_5280631 or NZ_CP016211_1_5654920_5653655 or NZ_CP016211_1_5961538_5960567 or NZ_CP016211_1_8035431_8036960 or NZ_CP016211_1_8438867_8440465 or NZ_CP016211_1_9373393_9375018

27. Acyl-[acyl-carrier-protein]:malonyl-[acyl-carrier-protein] C-acyltransferase (decarboxylating), EC 2.3.1.86
   H+ + Malonyl-acyl-carrierprotein- + Acetyl-ACP -> CO2 + Acetoacetyl-ACP + ACP  (cytosol)
   Genes: NZ_CP016211_1_13304001_13305551 or NZ_CP016211_1_13551650_13550145 or NZ_CP016211_1_13983376_13982402 or NZ_CP016211_1_3178756_3177104 or NZ_CP016211_1_3443720_3442746 or NZ_CP016211_1_5282130_5280631 or NZ_CP016211_1_5654920_5653655 or NZ_CP016211_1_5961538_5960567 or NZ_CP016211_1_8035431_8036960 or NZ_CP016211_1_8438867_8440465 or NZ_CP016211_1_9373393_9375018

28. Decanoyl-[acyl-carrier protein]:malonyl-[acyl-carrier-protein] C-acyltransferase (decarboxylating), EC 2.3.1.86
   H+ + Decanoyl-ACP + Malonyl-acyl-carrierprotein- -> CO2 + 3-oxododecanoyl-acp + ACP  (cytosol)
   Genes: NZ_CP016211_1_13304001_13305551 or NZ_CP016211_1_13551650_13550145 or NZ_CP016211_1_13983376_13982402 or NZ_CP016211_1_3178756_3177104 or NZ_CP016211_1_3443720_3442746 or NZ_CP016211_1_5282130_5280631 or NZ_CP016211_1_5654920_5653655 or NZ_CP016211_1_5961538_5960567 or NZ_CP016211_1_8035431_8036960 or NZ_CP016211_1_8438867_8440465 or NZ_CP016211_1_9373393_9375018

29. hexanoyl-[acyl-carrier protein]:malonyl-[acyl-carrier-protein] C-acyltransferase (decarboxylating), EC 2.3.1.86
   H+ + Hexanoyl-ACP + Malonyl-acyl-carrierprotein- -> CO2 + 3-oxooctanoyl-acp + ACP  (cytosol)
   Genes: NZ_CP016211_1_13304001_13305551 or NZ_CP016211_1_13551650_13550145 or NZ_CP016211_1_13983376_13982402 or NZ_CP016211_1_3178756_3177104 or NZ_CP016211_1_3443720_3442746 or NZ_CP016211_1_5282130_5280631 or NZ_CP016211_1_5654920_5653655 or NZ_CP016211_1_5961538_5960567 or NZ_CP016211_1_8035431_8036960 or NZ_CP016211_1_8438867_8440465 or NZ_CP016211_1_9373393_9375018

30. Dodecanoyl-[acyl-carrier-protein] hydrolase, EC 3.1.2.21
   H2O + Dodecanoyl-ACP -> H+ + ACP + ddca  (cytosol)
   Genes: NZ_CP016211_1_2309254_2307209 or NZ_CP016211_1_4736361_4734124 or NZ_CP016211_1_5119726_5121930 or NZ_CP016211_1_5125871_5124018 or NZ_CP016211_1_5372550_5370310

31. acyl-coenzyme A ligase, EC 6.2.1.3
   ATP + CoA + ddca -> H+ + AMP + PPi + Lauroyl-CoA  (cytosol)
   Genes: NZ_CP016211_1_3178765_3177107 or NZ_CP016211_1_8035428_8036978

32. (3R)-3-Hydroxypalmitoyl-[acyl-carrier protein] hydro-lyase, EC 4.2.1.59, 4.2.1.58, 4.2.1.60, 4.2.1.61
   R-3-hydroxypalmitoyl-acyl-carrierprotein- <-> H2O + 2-Hexadecenoyl-[acyl-carrier protein]  (cytosol)

33. 3-oxoacyl-[acyl-carrier-protein] synthase (n-C12:1), EC 2.3.1.179, 2.3.1.41
   H+ + Malonyl-acyl-carrierprotein- + cis-dec-3-enoyl-[acyl-carrier protein] -> CO2 + ACP + 3-oxo-cis-dodec-5-enoyl-[acyl-carrier protein]  (cytosol)
   Genes: NZ_CP016211_1_5654920_5653655

34. 3-oxoacyl-[acyl-carrier-protein] reductase (n-C12:1), EC 1.1.1.100
   H+ + NADPH + 3-oxo-cis-dodec-5-enoyl-[acyl-carrier protein] <-> NADP + (R)-3-hydroxy-cis-dodec-5-enoyl-[acyl-carrier protein]  (cytosol)
   Genes: NZ_CP016211_1_3427563_3426823

35. 3-hydroxyacyl-[acyl-carrier-protein] dehydratase (n-C12:1), EC 4.2.1.59, 4.2.1.58, 4.2.1.60, 4.2.1.61
   (R)-3-hydroxy-cis-dodec-5-enoyl-[acyl-carrier protein] -> H2O + trans-3-cis-5-dodecenoyl-[acyl-carrier protein]  (cytosol)

36. 3-oxoacyl-[acyl-carrier-protein] synthase (n-C14:1), EC 2.3.1.179, 2.3.1.41
   H+ + Malonyl-acyl-carrierprotein- + cis-dodec-5-enoyl-[acyl-carrier protein] -> CO2 + ACP + 3-oxo-cis-myristol-7-eoyl-[acyl-carrier protein]  (cytosol)
   Genes: NZ_CP016211_1_5654920_5653655

37. 3-oxoacyl-[acyl-carrier-protein] reductase (n-C14:1), EC 1.1.1.100
   H+ + NADPH + 3-oxo-cis-myristol-7-eoyl-[acyl-carrier protein] <-> NADP + (R)-3-hydroxy-cis-myristol-7-eoyl-[acyl-carrier protein]  (cytosol)
   Genes: NZ_CP016211_1_3427563_3426823

38. 3-hydroxyacyl-[acyl-carrier-protein] dehydratase (n-C14:1), EC 4.2.1.59, 4.2.1.58, 4.2.1.60, 4.2.1.61
   (R)-3-hydroxy-cis-myristol-7-eoyl-[acyl-carrier protein] -> H2O + trans-3-cis-7-myristoleoyl-[acyl-carrier protein]  (cytosol)

39. 3-oxoacyl-[acyl-carrier-protein] synthase (n-C16:1), EC 2.3.1.179, 2.3.1.41
   H+ + Malonyl-acyl-carrierprotein- + Tetradecenoyl-ACP -> CO2 + ACP + 3-oxo-cis-palm-9-eoyl-[acyl-carrier protein]  (cytosol)
   Genes: NZ_CP016211_1_5654920_5653655

40. 3-oxoacyl-[acyl-carrier-protein] reductase (n-C16:1), EC 1.1.1.100
   H+ + NADPH + 3-oxo-cis-palm-9-eoyl-[acyl-carrier protein] <-> NADP + (R)-3-hydroxy-cis-palm-9-eoyl-[acyl-carrier protein]  (cytosol)
   Genes: NZ_CP016211_1_3427563_3426823

41. 3-hydroxyacyl-[acyl-carrier-protein] dehydratase (n-C16:1), EC 4.2.1.59, 4.2.1.58, 4.2.1.60, 4.2.1.61
   (R)-3-hydroxy-cis-palm-9-eoyl-[acyl-carrier protein] -> H2O + trans-3-cis-9-palmitoleoyl-[acyl-carrier protein]  (cytosol)

42. 3-oxoacyl-[acyl-carrier-protein] synthase (n-C18:0), EC 2.3.1.179, 2.3.1.41
   H+ + Malonyl-acyl-carrierprotein- + Palmitoyl-ACP -> CO2 + ACP + 3-Oxooctadecanoyl-[acyl-carrier protein]  (cytosol)
   Genes: NZ_CP016211_1_5654920_5653655

43. 3-oxoacyl-[acyl-carrier-protein] reductase (n-C18:0), EC 1.1.1.100
   H+ + NADPH + 3-Oxooctadecanoyl-[acyl-carrier protein] <-> NADP + R-3-Hydroxyoctadecanoyl-acyl-carrierprotein-  (cytosol)
   Genes: NZ_CP016211_1_3427563_3426823

44. 3-hydroxyacyl-[acyl-carrier-protein] dehydratase (n-C18:0), EC 4.2.1.59, 4.2.1.58, 4.2.1.60, 4.2.1.61
   R-3-Hydroxyoctadecanoyl-acyl-carrierprotein- -> H2O + trans-octadec-2-enoyl-[acyl-carrier protein]  (cytosol)

45. 3-oxoacyl-[acyl-carrier-protein] synthase (n-C18:1), EC 2.3.1.179, 2.3.1.41
   H+ + Malonyl-acyl-carrierprotein- + Hexadecenoyl-ACP -> CO2 + ACP + 3-oxo-cis-vacc-11-enoyl-[acyl-carrier protein]  (cytosol)
   Genes: NZ_CP016211_1_5654920_5653655

46. 3-oxoacyl-[acyl-carrier-protein] reductase (n-C18:1), EC 1.1.1.100
   H+ + NADPH + 3-oxo-cis-vacc-11-enoyl-[acyl-carrier protein] <-> NADP + (R)-3-hydroxy-cis-vacc-11-enoyl-[acyl-carrier protein]  (cytosol)
   Genes: NZ_CP016211_1_3427563_3426823

47. 3-hydroxyacyl-[acyl-carrier-protein] dehydratase (n-C18:1), EC 4.2.1.59, 4.2.1.58, 4.2.1.60, 4.2.1.61
   (R)-3-hydroxy-cis-vacc-11-enoyl-[acyl-carrier protein] -> H2O + trans-3-cis-11-vacceoyl-[acyl-carrier protein]  (cytosol)

48. fatty-acyl-ACP hydrolase, EC 3.1.2.14
   H2O + Decanoyl-ACP -> H+ + ACP + Decanoate  (cytosol)

49. fatty-acid--CoA ligase (decanoate), peroxisomal, EC 6.2.1.3
   ATP + CoA + Decanoate -> H+ + AMP + PPi + Decanoyl-CoA  (cytosol)
   Genes: NZ_CP016211_1_3178765_3177107 or NZ_CP016211_1_8035428_8036978

50. fatty-acyl-ACP hydrolase, EC 3.1.2.14
   H2O + Myristoyl-ACP -> H+ + ACP + Myristic acid  (cytosol)

51. acyl-coenzyme A ligase, EC 6.2.1.3
   ATP + CoA + Myristic acid -> H+ + AMP + PPi + Myristoyl-CoA  (cytosol)
   Genes: NZ_CP016211_1_3178765_3177107 or NZ_CP016211_1_8035428_8036978

52. fatty-acyl-ACP hydrolase, EC 3.1.2.14
   H2O + Octanoyl-ACP -> H+ + ACP + octanoate  (cytosol)

53. octanoyl-CoA ligase, EC 6.2.1.3
   ATP + CoA + octanoate -> H+ + AMP + PPi + Octanoyl-CoA  (cytosol)
   Genes: NZ_CP016211_1_3178765_3177107 or NZ_CP016211_1_8035428_8036978

54. fatty-acid-CoA ligase (decanoate transport via vectoral Co-A coupling), EC 6.2.1.3
   ATP [cytosol] + CoA [cytosol] + H+ [extracellular space] + Decanoate [extracellular space] -> 2 H+ [cytosol] + AMP [cytosol] + PPi [cytosol] + Decanoyl-CoA [cytosol]
   Genes: NZ_CP016211_1_3178765_3177107 or NZ_CP016211_1_8035428_8036978

55. fatty-acid-CoA ligase (dodecanoate transport via vectoral Co-A coupling), EC 6.2.1.3
   ATP [cytosol] + CoA [cytosol] + H+ [extracellular space] + ddca [extracellular space] -> 2 H+ [cytosol] + AMP [cytosol] + PPi [cytosol] + Lauroyl-CoA [cytosol]
   Genes: NZ_CP016211_1_3178765_3177107 or NZ_CP016211_1_8035428_8036978

56. fatty-acid-CoA ligase (tetradecanoate transport via vectoral Co-A coupling), EC 6.2.1.3
   ATP [cytosol] + CoA [cytosol] + H+ [extracellular space] + Myristic acid [extracellular space] -> 2 H+ [cytosol] + AMP [cytosol] + PPi [cytosol] + Myristoyl-CoA [cytosol]
   Genes: NZ_CP016211_1_3178765_3177107 or NZ_CP016211_1_8035428_8036978

57. fatty-acid-CoA ligase (tetradecenoate transport via vectoral Co-A coupling), EC 6.2.1.3
   ATP [cytosol] + CoA [cytosol] + H+ [extracellular space] + tetradecenoate [extracellular space] -> H+ [cytosol] + AMP [cytosol] + PPi [cytosol] + Tetradecenoyl-CoA [cytosol]
   Genes: NZ_CP016211_1_3178765_3177107 or NZ_CP016211_1_8035428_8036978

58. fatty-acid-CoA ligase (hexadecanoate transport via vectoral Co-A coupling), EC 6.2.1.3
   ATP [cytosol] + CoA [cytosol] + H+ [extracellular space] + Palmitate [extracellular space] -> 2 H+ [cytosol] + AMP [cytosol] + PPi [cytosol] + Palmitoyl-CoA [cytosol]
   Genes: NZ_CP016211_1_3178765_3177107 or NZ_CP016211_1_8035428_8036978

59. fatty-acid-CoA ligase (hexadecenoate transport via vectoral Co-A coupling), EC 6.2.1.3
   ATP [cytosol] + CoA [cytosol] + H+ [extracellular space] + hexadecenoate [extracellular space] -> H+ [cytosol] + AMP [cytosol] + PPi [cytosol] + Hexadecenoyl-CoA [cytosol]
   Genes: NZ_CP016211_1_3178765_3177107 or NZ_CP016211_1_8035428_8036978

60. fatty-acid-CoA ligase (octadecanoate transport via vectoral Co-A coupling), EC 6.2.1.3
   ATP [cytosol] + CoA [cytosol] + H+ [extracellular space] + ocdca [extracellular space] -> 2 H+ [cytosol] + AMP [cytosol] + PPi [cytosol] + strcoa [cytosol]
   Genes: NZ_CP016211_1_3178765_3177107 or NZ_CP016211_1_8035428_8036978

61. fatty-acid-CoA ligase (octadecenoate transport via vectoral Co-A coupling), EC 6.2.1.3
   ATP [cytosol] + CoA [cytosol] + H+ [extracellular space] + octadecenoate [extracellular space] -> H+ [cytosol] + AMP [cytosol] + PPi [cytosol] + Octadecenoyl-CoA [cytosol]
   Genes: NZ_CP016211_1_3178765_3177107 or NZ_CP016211_1_8035428_8036978

62. fatty-acid-CoA ligase (hexanoate transport via vectoral Co-A coupling), EC 6.2.1.3
   ATP [cytosol] + CoA [cytosol] + H+ [extracellular space] + Hexanoate [extracellular space] -> 2 H+ [cytosol] + AMP [cytosol] + PPi [cytosol] + Hexanoyl-CoA [cytosol]
   Genes: NZ_CP016211_1_3178765_3177107 or NZ_CP016211_1_8035428_8036978

63. fatty-acid-CoA ligase (octanoate transport via vectoral Co-A coupling), EC 6.2.1.3
   ATP [cytosol] + CoA [cytosol] + H+ [extracellular space] + octanoate [extracellular space] -> 2 H+ [cytosol] + AMP [cytosol] + PPi [cytosol] + Octanoyl-CoA [cytosol]
   Genes: NZ_CP016211_1_3178765_3177107 or NZ_CP016211_1_8035428_8036978

64. fatty-acid--CoA ligase (octadecynoate), EC 6.2.1.3
   ATP + CoA + octadecynoate -> AMP + PPi + Octadecynoyl-CoA  (cytosol)
   Genes: NZ_CP016211_1_3178765_3177107 or NZ_CP016211_1_8035428_8036978

65. fatty-acyl-ACP hydrolase, EC 3.1.2.14
   H2O + Octadecanoyl-ACP -> H+ + ACP + ocdca  (cytosol)

66. acyl-coenzyme A ligase, EC 6.2.1.3
   ATP + CoA + ocdca -> H+ + AMP + PPi + strcoa  (cytosol)
   Genes: NZ_CP016211_1_3178765_3177107 or NZ_CP016211_1_8035428_8036978

67. fatty-acid--CoA ligase (Iso-C16:1), EC 6.2.1.3
   ATP + CoA + Fatty acid (Iso-C16:1) <-> H+ + AMP + PPi + Iso-C16:1 CoA  (cytosol)
   Genes: NZ_CP016211_1_3178765_3177107 or NZ_CP016211_1_8035428_8036978

68. fatty-acid--CoA ligase (anteiso-C17:1), EC 6.2.1.3
   ATP + CoA + Fatty acid (Anteiso-C17:1) <-> H+ + AMP + PPi + Anteiso-C17:1 CoA  (cytosol)
   Genes: NZ_CP016211_1_3178765_3177107 or NZ_CP016211_1_8035428_8036978

69. fatty-acid--CoA ligase (Iso-C17:1), EC 6.2.1.3
   ATP + CoA + Fatty acid (Iso-C17:1) <-> H+ + AMP + PPi + Iso-C17:1 CoA  (cytosol)
   Genes: NZ_CP016211_1_3178765_3177107 or NZ_CP016211_1_8035428_8036978

70. fatty-acid--CoA ligase (Iso-C14:0), EC 6.2.1.3
   ATP + CoA + fa1 -> AMP + PPi + Iso-C14:0 CoA  (cytosol)
   Genes: NZ_CP016211_1_3178765_3177107 or NZ_CP016211_1_8035428_8036978

71. fatty-acid--CoA ligase (anteiso-C15:0), EC 6.2.1.3
   ATP + CoA + fa4 -> AMP + PPi + Anteiso-C15:0 CoA  (cytosol)
   Genes: NZ_CP016211_1_3178765_3177107 or NZ_CP016211_1_8035428_8036978

72. fatty-acid--CoA ligase (Iso-C15:0), EC 6.2.1.3
   ATP + CoA + fa3 -> AMP + PPi + Iso-C15:0 CoA  (cytosol)
   Genes: NZ_CP016211_1_3178765_3177107 or NZ_CP016211_1_8035428_8036978

73. fatty-acid--CoA ligase (Iso-C16:0), EC 6.2.1.3
   ATP + CoA + fa6 -> AMP + PPi + Iso-C16:0 CoA  (cytosol)
   Genes: NZ_CP016211_1_3178765_3177107 or NZ_CP016211_1_8035428_8036978

74. fatty-acid--CoA ligase (Iso-C17:0), EC 6.2.1.3
   ATP + CoA + fa11 -> AMP + PPi + Iso-C17:0 CoA  (cytosol)
   Genes: NZ_CP016211_1_3178765_3177107 or NZ_CP016211_1_8035428_8036978

75. acyl coa transferase (c18:1(c9)), EC 6.2.1.3
   ATP + CoA + Oleate -> H+ + AMP + PPi + cis-octadec-9-enoyl-coa  (cytosol)
   Genes: NZ_CP016211_1_3178765_3177107 or NZ_CP016211_1_8035428_8036978

76. b-ketoacyl synthetase (Iso-C14:0), EC 2.3.1.179, 2.3.1.41
   12 H+ + 8 NADPH + 4 Malonyl-acyl-carrierprotein- + Iso-C6:0 ACP -> 4 CO2 + 4 H2O + 8 NADP + 4 ACP + Iso-C14:0 ACP  (cytosol)
   Genes: NZ_CP016211_1_5654920_5653655

77. b-ketoacyl synthetase (Iso-C15:0), EC 2.3.1.179, 2.3.1.41
   12 H+ + 8 NADPH + 4 Malonyl-acyl-carrierprotein- + Iso-C7:0 ACP -> 4 CO2 + 4 H2O + 8 NADP + 4 ACP + iso-C15:0 ACP  (cytosol)
   Genes: NZ_CP016211_1_5654920_5653655

78. b-ketoacyl synthetase (C15:0), EC 2.3.1.179, 2.3.1.41
   15 H+ + 10 NADPH + 5 Malonyl-acyl-carrierprotein- + Fatty Acid (n-C5:0 ACP) -> 5 CO2 + 5 H2O + 10 NADP + 5 ACP + pentadecanoyl-ACP (n-C15:0ACP)  (cytosol)
   Genes: NZ_CP016211_1_5654920_5653655

79. b-ketoacyl synthetase (Iso-C16:0), EC 2.3.1.179, 2.3.1.41
   15 H+ + 10 NADPH + 5 Malonyl-acyl-carrierprotein- + Iso-C6:0 ACP -> 5 CO2 + 5 H2O + 10 NADP + 5 ACP + Iso-C16:0 ACP  (cytosol)
   Genes: NZ_CP016211_1_5654920_5653655

80. b-ketoacyl synthetase (C17:0), EC 2.3.1.179, 2.3.1.41
   18 H+ + 12 NADPH + 6 Malonyl-acyl-carrierprotein- + Fatty Acid (n-C5:0 ACP) -> 6 CO2 + 6 H2O + 12 NADP + 6 ACP + heptadecanoyl-ACP (n-C17:0ACP)  (cytosol)
   Genes: NZ_CP016211_1_5654920_5653655

81. RXN-9548, EC 3.1.2.14
   H2O + Stearoyl-[acyl-carrier protein] -> H+ + ACP + ocdca  (cytosol)